Menaquinone biosynthesis in Phaeovulum veldkampii DSM 11550

Class: Quinol/quinone metabolism. Proteins placed by automatic annotation (unreviewed entries).

Sub-pathway: menaquinol from 1,4-dihydroxy-2-naphthoate
Step 2 of 2: demethylmenaquinone methyltransferase (EC 2.1.1.163); 2-methoxy-6-polyprenyl-1,4-benzoquinol methylase (EC 2.1.1.201). Genes: ubiE (C5F46_02455, A0A2T4JLF7)
  a 2-demethylmenaquinol + S-adenosyl-L-methionine = a menaquinol + S-adenosyl-L-homocysteine + H(+) [RHEA:42640]
  a 2-methoxy-6-(all-trans-polyprenyl)benzene-1,4-diol + S-adenosyl-L-methionine = a 5-methoxy-2-methyl-3-(all-trans-polyprenyl)benzene-1,4-diol + S-adenosyl-L-homocysteine + H(+) [RHEA:28286]
